FMN biosynthesis in Leptospira terpstrae serovar Hualin str. LT 11-33 = ATCC 700639

Class: Cofactor biosynthesis. Proteins placed by automatic annotation (unreviewed entries).

Sub-pathway: FMN from riboflavin (ATP route)
Step 1 of 1: riboflavin kinase (EC 2.7.1.26); FAD synthase (EC 2.7.7.2). Genes: ribF (LEP1GSC203_3677, N1W2T1)
  riboflavin + ATP = FMN + ADP + H(+) [RHEA:14357]
  FMN + ATP + H(+) = FAD + diphosphate [RHEA:17237]
